Organism: Calamus simplicifolius
Source: MapMan bin assignment (PLAZA 5.0)

Genes assigned to this bin (1):
- CALSI_Maker00037724

MapMan bin: Protein modification > targeting peptide maturation > endomembrane system > site-1 protease (S1P)
Identifier: 18.11.1.2
Parent bin: Protein modification > targeting peptide maturation > endomembrane system
